Organism: Idiomarina seosinensis. Proteins placed by automatic annotation (unreviewed entries).

Sub-pathway: phenylpyruvate from prephenate
Step 1 of 1: prephenate dehydratase (EC 4.2.1.51). Genes: CWI81_08750 (A0A432ZE08)
  prephenate + H(+) = 3-phenylpyruvate + CO2 + H2O [RHEA:21648]

Pathway: L-phenylalanine biosynthesis (amino-acid biosynthesis) in Idiomarina seosinensis.
